One subsystem of AGORA2 Schlesneria paludicola DSM 18645, a genome-scale metabolic model of Schlesneria paludicola DSM 18645, version 2.01: 5 reactions and 15 genes.

1. 3, 4-Dihydroxyphenylethyleneglycol:NAD+ Oxidoreductase, EC 1.1.1.1
   3,4-Dihydroxymandelaldehyde + H+ + NADH <=> 3,4-Dihydroxyphenylethyleneglycol + NAD+  (cytosol)
   Genes: g.24393.CDS.4151 or g.24393.CDS.431 or g.24393.CDS.988 or g.24393.CDS.6897 or g.24393.CDS.4818 or g.24393.CDS.4689

2. Arogenate dehydrogenase (NAD+), EC 1.3.1.43
   L-Arogenate + NAD+ <=> CO2 + NADH + L-tyrosine  (cytosol)
   Genes: 1123242.3.688_24.peg

3. Tyrosine Transaminase, EC 2.6.1.1, 2.6.1.5, 2.6.1.57, 2.6.1.9
   2-Oxoglutarate + L-tyrosine <=> 3-(4-hydroxyphenyl)pyruvate + L-glutamate  (cytosol)
   Genes: 1123242.3.2568_21.peg or 1123242.3.3868_20.peg or 1123242.3.3992_21.peg or 1123242.3.4574_21.peg or 1123242.3.6001_21.peg or 1123242.3.6711_21.peg or 1123242.3.7893_21.peg

4. prephenate dehydrogenase, EC 1.3.1.12
   NAD+ + Prephenate => 3-(4-hydroxyphenyl)pyruvate + CO2 + NADH  (cytosol)
   Genes: 1123242.3.688_24.peg

5. PrephenateNADP+ oxidoreductase(decarboxylating), EC 1.3.1.13
   NADP+ + Prephenate => 3-(4-hydroxyphenyl)pyruvate + CO2 + NADPH  (cytosol)
   Genes: g.24393.CDS.686

Subsystem: Tyrosine metabolism